A pathway in Pan troglodytes.

How the pathway is wired:
- Cu⁺ -- Cu⁺ (with SLC11A2)
- XAF1 inhibits XIAP
- XIAP inhibits COMMD1
- XIAP inhibits CASP3
- COMMD1 leads to ATP7A [golgi apparatus]
- ATP7B [vesicle] leads to Cu⁺ (dashed line)
- Cu⁺ -- Cu⁺ (with Metalloreductase (SLC31A1))
- Cu⁺ -- CCS
- Cu⁺ -- COX17
- Cu⁺ -- ATOX1
- CCS leads to SOD1
- COX17 leads to COX17 (dashed line)
- COX17 leads to COX11 [mitochondria]
- ATOX1 leads to ATP7A [golgi apparatus]
- ATOX1 leads to ATOX1 [nucleus]
- Cu⁺ [vesicle] leads to nucleus
- vesicle -- vesicle
- Cu⁺ [vesicle] -- Cu⁺ (with SLC31A2)
- vesicle leads to Cu⁺ (dashed line)
- PIK3CA leads to AKT1 (inhibited by PTEN)
- AKT1 inhibits (FOXO1, FOXO3)
- AKT1 inhibits GSK3B
- AKT1 leads to MDM2
- GSK3B leads to MAPT [golgi apparatus]
- GSK3B leads to APC [golgi apparatus]
- GSK3B inhibits CCND1 [nucleus]
- GSK3B inhibits MDM2
- MDM2 inhibits TP53

Also drawn, without a connecting line: (STEAP2, STEAP1, STEAP3, STEAP4); (STEAP4, STEAP3); (MT1A, MT1B, MT1E, MT1F, MT1G, MT1H, MT1JP, MT1L, MT1X, MT2A (LOC100614151), MT2A, MT4); (MTF2, MTF1, JUN); (ADAM9, ADAM10, ADAM17); Cu²⁺; ATP7B [golgi apparatus]; SLC31A1; SP1 [nucleus]; CPHL1P [vesicle]; SOD3 [vesicle]; ATP7A; BACE1; APP

Members (53): MTF2, STEAP2, APP, STEAP1, SP1, STEAP4, ADAM9, ADAM10, ADAM17, STEAP3, FOXO1, CCS, SLC31A1, COMMD1, SLC31A2, MT1A, MT1B, MT1E, MT1F, MT1G, MT1H, MT1L, MT1X, LOC100614151, MT2A, MT4, PRNP, ATP7B, XAF1, ATOX1, MDM2, TP53, PIK3CA, MTF1, ATP7A, CASP3, CCND1, JUN, AKT1, SOD3, BACE1, COX11, COX17, XIAP, FOXO3, SOD1, PTEN, GSK3B, SLC11A2, SCO1, SCO2, MAPT, APC

Compounds: Cu⁺ (CHEBI:49552), Cu²⁺ (CHEBI:29036)

Pathway name: Copper homeostasis
Organism: Pan troglodytes. WikiPathways WP3286.
This pathway was inferred from Homo sapiens pathway WP3286.gpml (WP3286_r140415) with a 92.0% conversion rate.
Classified as: copper homeostasis pathway

Copper is a redox-active transition metal and an essential trace element for life. It is a catalytic cofactor for numerous enzymes involved in critical biological processes (e.g. detoxification by oxygen free radicals, angiogenesis, pigmentation, peptide hormone production, etc.). However, "free" copper is harmful for cells because it can generate ROS that leads to cellular damage. Thus, all organisms and cells maintain a tight control of its uptake, trafficking and export. This process is rather intricate and requires an interplay between numerous biomolecules (e.g. proteins, metabolites) that act as copper ions importers (CTR1, CTR2, DMT1, Prp, APP), chaperones (CCS, ATOX1, COX17, COMMD1) and exporters (ATP7A, ATP7B). Copper ions and Cu-independent stimuli (hormone, oxygen, phosphorylation and ubiquination) seem to affect localization and expression of Cu-transporters and chaperones. Potential targets of copper ions seem to be crucial signaling pathways, such as PI3K/Akt, in which copper induces insulin-like effects. Copper dyshomeostasis could be implicated in cancer and a number of neurodegenerative diseases, including Alzheimer's disease, Parkinson's disease, prion disease and ALS.

Proteins on this pathway have targeted assays available via the CPTAC Assay Portal.

Diagram labels: Legend; Apical side; MTs; STEAP; Basolateral side
References:
- Ba LA et al. (2009) Metal trafficking: from maintaining the metal homeostasis to future drug design. Metallomics. PMID 21305127
- Lutsenko S (2010) Human copper homeostasis: a network of interconnected pathways. Curr Opin Chem Biol. PMID 20117961
- Nevitt T et al. (2012) Charting the travels of copper in eukaryotes from yeast to mammals. Biochim Biophys Acta. PMID 22387373
- Kim BE et al. (2008) Mechanisms for copper acquisition, distribution and regulation. Nat Chem Biol. PMID 18277979
- Mufti AR et al. (2007) XIAP: cell death regulation meets copper homeostasis. Arch Biochem Biophys. PMID 17382285
- Song IS et al. (2008) Transcription factor Sp1 plays an important role in the regulation of copper homeostasis in mammalian cells. Mol Pharmacol. PMID 18483225